Organism: Gossypium hirsutum
Source: MapMan bin assignment (PLAZA 5.0)

Genes assigned to this bin (2):
- Gohir.A08G208600
- Gohir.D08G225500

MapMan bin: Protein biosynthesis > organelle machinery > mitochondrial ribosome > large ribosomal subunit proteome > component mtRPL18
Identifier: 17.7.1.1.17
Parent bin: Protein biosynthesis > organelle machinery > mitochondrial ribosome > large ribosomal subunit proteome
